Pathway: Circadian rhythm - Prionailurus bengalensis (leopard cat)
KEGG pathway pbg04710
Organism: Prionailurus bengalensis (leopard cat) (Eukaryotes > Animals > Mammals > Carnivora)
The steps and any description are KEGG's general ones. This genome's genes are matched to them by orthology.
Class: Organismal Systems > Environmental adaptation

Interactions and regulation (reference wiring, genes placed by orthology)
  Key: -> activation, -| inhibition, => induced expression, =| repressed expression, --- binding, -+- dissociation, ..> indirect effect, -/- lost interaction, ... state change.
  RORA/RORB/RORC is linked to NFIL3, BMAL1 and CRY1/CRY2 (relation type not given)
  CREB1 is linked to PER1/PER2/PER3 (relation type not given)
  NR1D1/NR1D2 is linked to NFIL3, BMAL1 and CRY1/CRY2 (relation type not given)
  NFIL3 is linked to RORA/RORB/RORC, NR1D1/NR1D2 and PER1/PER2/PER3 (relation type not given)
  BHLHE40/BHLHE41 is linked to BMAL1 (relation type not given)
  DBP is linked to RORA/RORB/RORC, NR1D1/NR1D2 and PER1/PER2/PER3 (relation type not given)
  The complex of CRY1/CRY2 + PER2 + CSNK1D/122472751 [CSNK1E] is linked to the complex of BMAL1 + CLOCK/NPAS2 (relation type not given)
  The complex of BMAL1 + CLOCK/NPAS2 is linked to CRY1/CRY2, PER1/PER2/PER3, BHLHE40/BHLHE41, DBP and NR1D1/NR1D2 (relation type not given)
  CSNK1D/122472751 [CSNK1E] is linked to PER1/PER2/PER3 (relation type not given)
  The complex of RBX1 group (RBX1, CUL1, SKP1, 122483174 [SKP1]) + FBXW11/BTRC is linked to PER1/PER2/PER3 (relation type not given)
  The complex of RBX1 group + 122487646 [FBXL21] is linked to CRY1/CRY2 (relation type not given)
  122487646 [FBXL21] is linked to FBXL3 (relation type not given)
  The complex of RBX1 group + FBXL3 is linked to CRY1/CRY2 (relation type not given)
  PRKAA2 group (PRKAA2, PRKAA1, PRKAB1, PRKAB2, PRKAG1, PRKAG3, PRKAG2) is linked to CRY1/CRY2 (relation type not given)

Genes
  CLOCK (122478860): circadian locomoter output cycles protein kaput isoform X1 [K02223; EC 2.3.1.48]
  CRY1 (122472665): cryptochrome [K02295]
  CRY2 (122483744): cryptochrome [K02295]
  BMAL1 (122483578): aryl hydrocarbon receptor nuclear translocator-like protein 1 isoform X1 [K02296]
  PER2 (122481974): period circadian protein homolog 2 isoform X1 [K02633]
  122483174: S-phase kinase-associated protein 1 [K03094]
  SKP1 (122487406): LOW QUALITY PROTEIN: S-phase kinase-associated protein 1 [K03094]
  CUL1 (122488471): cullin-1 isoform X1 [K03347]
  FBXW11 (122492298): F-box and WD-40 domain protein 1/11 [K03362]
  BTRC (122493158): F-box and WD-40 domain protein 1/11 [K03362]
  NR1D1 (122485495): nuclear receptor subfamily 1 group D member 1 [K03728]
  BHLHE40 (122487459): class E basic helix-loop-helix protein 40 [K03729]
  BHLHE41 (122472183): class E basic helix-loop-helix protein 41 isoform X1 [K03730]
  RBX1 (122472803): E3 ubiquitin-protein ligase RBX1 [K03868; EC 2.3.2.32]
  CREB1 (122481695): cyclic AMP-responsive element-binding protein 1 isoform X1 [K05870]
  PRKAA2 (122480559): LOW QUALITY PROTEIN: 5'-AMP-activated protein kinase catalytic subunit alpha-2 [K07198; EC 2.7.11.31]
  PRKAA1 (122494291): 5'-AMP-activated protein kinase catalytic subunit alpha-1 isoform X1 [K07198; EC 2.7.11.31]
  PRKAB1 (122470293): 5'-AMP-activated protein kinase, regulatory beta subunit [K07199]
  PRKAB2 (122481043): 5'-AMP-activated protein kinase, regulatory beta subunit [K07199]
  PRKAG1 (122472348): 5'-AMP-activated protein kinase, regulatory gamma subunit [K07200]
  PRKAG3 (122481781): 5'-AMP-activated protein kinase, regulatory gamma subunit [K07200]
  PRKAG2 (122488550): 5'-AMP-activated protein kinase, regulatory gamma subunit [K07200]
  NR1D2 (122492055): nuclear receptor subfamily 1 group D member 2 [K08531]
  RORA (122468562): nuclear receptor ROR-alpha isoform X1 [K08532]
  RORB (122475218): nuclear receptor ROR-beta isoform X1 [K08533]
  RORC (122481182): nuclear receptor ROR-gamma [K08534]
  CSNK1D (122485979): casein kinase I isoform X1 [K08959; EC 2.7.11.1]
  122472751: casein kinase I isoform X1 [K08960; EC 2.7.11.1]
  NPAS2 (122496707): neuronal PAS domain-containing protein 2 isoform X1 [K09026]
  DBP (122494877): D site-binding protein [K09056]
  NFIL3 (122475240): nuclear factor interleukin-3-regulated protein [K09059]
  FBXL3 (122483616): F-box and leucine-rich repeat protein 3 [K10269]
  122487646: F-box and leucine-rich repeat protein 21 [K10287]
  PER1 (122484923): period circadian protein 1 [K21944]
  PER3 (122482047): period circadian protein 3 [K21945]
